Organism: Novacetimonas maltaceti. Proteins placed by automatic annotation (unreviewed entries).

Sub-pathway: 7,8-dihydroneopterin triphosphate from GTP
Step 1 of 1: GTP cyclohydrolase I (EC 3.5.4.16). Genes: folE (KMAL_10010, A0A2S3W323)
  GTP + H2O = 7,8-dihydroneopterin 3'-triphosphate + formate + H(+) [RHEA:17473]

Pathway: 7,8-dihydroneopterin triphosphate biosynthesis (cofactor biosynthesis) in Novacetimonas maltaceti.
